UMP biosynthesis via de novo pathway in Bacteroides nordii CL02T12C05

Class: Pyrimidine metabolism. Proteins placed by automatic annotation (unreviewed entries).

Sub-pathway: (S)-dihydroorotate from bicarbonate
Step 1 of 3: carbamoyl-phosphate synthase (glutamine-hydrolyzing) (EC 6.3.5.5); glutaminase (EC 3.5.1.2). Genes: carA (HMPREF1068_02036, I9GZA3)
  hydrogencarbonate + L-glutamine + 2 ATP + H2O = carbamoyl phosphate + L-glutamate + 2 ADP + phosphate + 2 H(+) [RHEA:18633]
  L-glutamine + H2O = L-glutamate + NH4(+) [RHEA:15889]
Step 2 of 3: aspartate carbamoyltransferase (EC 2.1.3.2). Genes: pyrB (HMPREF1068_02439, I8XG76)
  carbamoyl phosphate + L-aspartate = N-carbamoyl-L-aspartate + phosphate + H(+) [RHEA:20013]

Sub-pathway: orotate from (S)-dihydroorotate (NAD(+) route)
Step 1 of 1: dihydroorotate dehydrogenase (NAD(+)) (EC 1.3.1.14). Genes: pyrD (HMPREF1068_02603, I9GSP0)
  (S)-dihydroorotate + NAD(+) = orotate + NADH + H(+) [RHEA:13513]
  (S)-dihydroorotate + A = orotate + AH2 [RHEA:18073]

Sub-pathway: UMP from orotate
Step 1 of 2: orotate phosphoribosyltransferase (EC 2.4.2.10). Genes: pyrE (HMPREF1068_00771, I9SCJ6)
  orotidine 5'-phosphate + diphosphate = orotate + 5-phospho-alpha-D-ribose 1-diphosphate [RHEA:10380]
Step 2 of 2: orotidine-5'-phosphate decarboxylase (EC 4.1.1.23). Genes: pyrF (HMPREF1068_01213, I9S7E8)
  orotidine 5'-phosphate + H(+) = UMP + CO2 [RHEA:11596]

Not placed at a step:
Member: dihydrouracil dehydrogenase (NAD(+)) (EC 1.3.1.1). Genes: HMPREF1068_02795 (I9GRS4)
  5,6-dihydrothymine + NAD(+) = thymine + NADH + H(+) [RHEA:28791]
  5,6-dihydrouracil + NAD(+) = uracil + NADH + H(+) [RHEA:20189]
Other members. Genes: pyrK (HMPREF1068_02602, I9S454)
